EMBL GEMs Actinomadura latina NBRC 106108: Membrane Lipid Metabolism
Organism: Actinomadura latina NBRC 106108
51 reactions and 36 genes.
The model file names no subsystems; reactions are grouped by the subsystem or pathway that their identifiers have in BiGG, VMH, KEGG or MetaCyc, so a group may be only a fragment of its pathway.

- Butanoyl-CoA + FAD <-> Crotonoyl-CoA + FADH2 in the cytosol. Acyl-CoA dehydrogenase (butanoyl-CoA) (EC 1.3.99.3), encoded by WP_067628725.1 or WP_067633943.1 or WP_067634687.1 or WP_067635175.1 or WP_067636723.1 or WP_067636843.1 or WP_067640750.1.
- (S)-3-Hydroxybutanoyl-CoA <-> Crotonoyl-CoA + H2O in the cytosol. 3-hydroxyacyl-CoA dehydratase (3-hydroxybutanoyl-CoA) (EC 4.2.1.55), encoded by WP_067630094.1 or WP_067631551.1 or WP_067632345.1 or WP_067633318.1 or WP_067635502.1 or WP_083946739.1.
- FAD + Hexanoyl-CoA (n-C6:0CoA) <-> FADH2 + Trans-Hex-2-enoyl-CoA in the cytosol. Acyl-CoA dehydrogenase (hexanoyl-CoA) (EC 1.3.99.3), encoded by WP_067628725.1 or WP_067633943.1 or WP_067634687.1 or WP_067635175.1 or WP_067636723.1 or WP_067636843.1 or WP_067640750.1.
- (S)-3-Hydroxyhexanoyl-CoA <-> H2O + Trans-Hex-2-enoyl-CoA in the cytosol. 3-hydroxyacyl-CoA dehydratase (3-hydroxyhexanoyl-CoA) (EC 4.2.1.74), encoded by WP_067629895.1 or WP_067630094.1 or WP_067631551.1 or WP_067632345.1 or WP_067633318.1 or WP_067635502.1 or WP_083946739.1.
- FAD + Octanoyl-CoA (n-C8:0CoA) <-> FADH2 + Trans-Oct-2-enoyl-CoA in the cytosol. Acyl-CoA dehydrogenase (octanoyl-CoA) (EC 1.3.99.3), encoded by WP_067628725.1 or WP_067633943.1 or WP_067634687.1 or WP_067635175.1 or WP_067636723.1 or WP_067636843.1.
- (S)-3-Hydroxyoctanoyl-CoA <-> H2O + Trans-Oct-2-enoyl-CoA in the cytosol. 3-hydroxyacyl-CoA dehydratase (3-hydroxyoctanoyl-CoA) (EC 4.2.1.74), encoded by WP_067629895.1 or WP_067630094.1 or WP_067631551.1 or WP_067632345.1 or WP_067633318.1 or WP_067635502.1 or WP_083946739.1.
- Dodecanoyl-CoA (n-C12:0CoA) + FAD -> Trans-Dodec-2-enoyl-CoA + FADH2 in the cytosol. Acyl-CoA dehydrogenase (dodecanoyl-CoA) (EC 1.3.99.3), encoded by WP_067628725.1 or WP_067633943.1 or WP_067634687.1 or WP_067635175.1 or WP_067636723.1 or WP_067636843.1.
- (S)-3-Hydroxydodecanoyl-CoA <-> Trans-Dodec-2-enoyl-CoA + H2O in the cytosol. 3-hydroxyacyl-CoA dehydratase (3-hydroxydodecanoyl-CoA) (EC 4.2.1.74), encoded by WP_067630094.1 or WP_067631551.1 or WP_067632345.1 or WP_067633318.1 or WP_067635502.1 or WP_083946739.1.
- FAD + Tetradecanoyl-CoA (n-C14:0CoA) <-> FADH2 + Trans-Tetradec-2-enoyl-CoA in the cytosol. Acyl-CoA dehydrogenase (tetradecanoyl-CoA) (EC 1.3.99.3), encoded by WP_067628725.1 or WP_067633943.1 or WP_067634687.1 or WP_067635175.1 or WP_067636723.1 or WP_067636843.1.
- Tetradecenoyl-CoA (n-C14:1CoA) <-> Trans-Tetradec-2-enoyl-CoA in the cytosol. 3-cis-2-trans-enoyl-CoA isomerase (EC 5.3.3.8), encoded by WP_067630094.1 or WP_067631551.1 or WP_067632345.1 or WP_067633318.1 or WP_067635502.1 or WP_083946739.1.
- (S)-3-Hydroxytetradecanoyl-CoA <-> H2O + Trans-Tetradec-2-enoyl-CoA in the cytosol. 3-hydroxyacyl-CoA dehydratase (3-hydroxytetradecanoyl-CoA) (EC 4.2.1.74), encoded by WP_067629895.1 or WP_067630094.1 or WP_067631551.1 or WP_067632345.1 or WP_067633318.1 or WP_067635502.1 or WP_083946739.1.
- FAD + Stearoyl-CoA (n-C18:0CoA) <-> FADH2 + Trans-Octadec-2-enoyl-CoA in the cytosol. Acyl-CoA dehydrogenase (octadecanoyl-CoA), encoded by WP_067628725.1 or WP_067633943.1 or WP_067634687.1 or WP_067635175.1 or WP_067636723.1 or WP_067636843.1.
- Octadecenoyl-CoA (n-C18:1CoA) <-> Trans-Octadec-2-enoyl-CoA in the cytosol. 3-cis-2-trans-enoyl-CoA isomerase (EC 5.3.3.8), encoded by WP_067630094.1 or WP_067631551.1 or WP_067632345.1 or WP_067633318.1 or WP_067635502.1 or WP_083946739.1.
- (S)-3-Hydroxyoctadecanoyl-CoA <-> H2O + Trans-Octadec-2-enoyl-CoA in the cytosol. 3-hydroxyacyl-CoA dehydratase (3-hydroxyoctadecanoyl-CoA) (EC 4.2.1.134), encoded by WP_067630094.1 or WP_067631551.1 or WP_067632345.1 or WP_067633318.1 or WP_067635502.1 or WP_083946739.1.
- Hexadecenoyl-CoA (n-C16:1CoA) <-> Trans-Hexadec-2-enoyl-CoA in the cytosol. 3-cis-2-trans-enoyl-CoA isomerase (EC 5.3.3.8), encoded by WP_067630094.1 or WP_067631551.1 or WP_067632345.1 or WP_067633318.1 or WP_067635502.1 or WP_083946739.1.
- FAD + Palmitoyl-CoA (n-C16:0CoA) <-> FADH2 + Trans-Hexadec-2-enoyl-CoA in the cytosol. Acyl-CoA dehydrogenase (hexadecanoyl-CoA) (EC 1.3.99.3), encoded by WP_067628725.1 or WP_067633943.1 or WP_067634687.1 or WP_067635175.1 or WP_067636723.1 or WP_067636843.1.
- (S)-3-Hydroxyhexadecanoyl-CoA <-> H2O + Trans-Hexadec-2-enoyl-CoA in the cytosol. 3-hydroxyacyl-CoA dehydratase (3-hydroxyhexadecanoyl-CoA) (EC 4.2.1.74), encoded by WP_067629895.1 or WP_067630094.1 or WP_067631551.1 or WP_067632345.1 or WP_067633318.1 or WP_067635502.1 or WP_083946739.1.
- 2 Acetyl-CoA <-> Acetoacetyl-CoA + CoA in the cytosol. Acetyl-CoA C-acetyltransferase (EC 2.3.1.9), encoded by WP_067632693.1 or WP_067634062.1 or WP_067635159.1 or WP_067635334.1 or WP_067635735.1 or WP_067639824.1 or WP_067640864.1.
- Acetoacetyl-CoA + H+ + NADH <-> (S)-3-Hydroxybutanoyl-CoA + NAD+ in the cytosol. 3-hydroxyacyl-CoA dehydrogenase (acetoacetyl-CoA) (EC 1.1.1.35), encoded by WP_067639667.1 or WP_083946739.1.
- (S)-3-Hydroxybutanoyl-CoA + NAD+ -> Acetoacetyl-CoA + H+ + NADH in the cytosol. 3-hydroxyacyl-CoA dehydrogenase (acetoacetyl-CoA) (EC 1.1.1.35), encoded by WP_067634275.1 or WP_083946739.1.
- Acetoacetyl-CoA + CoA -> 2 Acetyl-CoA in the cytosol. 3-ketoacyl-CoA thiolase (EC 2.3.1.9), encoded by WP_067632693.1 or WP_067635334.1 or WP_067640864.1.
- Acetyl-CoA + Butanoyl-CoA <-> 3-Oxohexanoyl-CoA + CoA in the cytosol. Acetyl-CoA C-acyltransferase (butanoyl-CoA) (r) (EC 2.3.1.9), encoded by WP_067632693.1 or WP_067635334.1 or WP_067640864.1.
- 3-Oxohexanoyl-CoA + H+ + NADH <-> (S)-3-Hydroxyhexanoyl-CoA + NAD+ in the cytosol. 3-hydroxyacyl-CoA dehydrogenase (3-oxohexanoyl-CoA) (EC 1.1.1.35), encoded by WP_067639667.1 or WP_083946739.1.
- (S)-3-Hydroxyhexanoyl-CoA + NAD+ -> 3-Oxohexanoyl-CoA + H+ + NADH in the cytosol. 3-hydroxyacyl-CoA dehydrogenase (3-oxohexanoyl-CoA) (EC 1.1.1.35), encoded by WP_067634275.1 or WP_083946739.1.
- Acetyl-CoA + Hexanoyl-CoA (n-C6:0CoA) <-> 3-Oxooctanoyl-CoA + CoA in the cytosol. Acetyl-CoA C-acyltransferase (hexanoyl-CoA) (r) (EC 2.3.1.9), encoded by WP_067632693.1 or WP_067635334.1 or WP_067640864.1.
- 3-Oxooctanoyl-CoA + H+ + NADH <-> (S)-3-Hydroxyoctanoyl-CoA + NAD+ in the cytosol. 3-hydroxyacyl-CoA dehydrogenase (3-oxooctanoyl-CoA) (EC 1.1.1.35), encoded by WP_067639667.1 or WP_083946739.1.
- (S)-3-Hydroxyoctanoyl-CoA + NAD+ -> 3-Oxooctanoyl-CoA + H+ + NADH in the cytosol. 3-hydroxyacyl-CoA dehydrogenase (3-oxooctanoyl-CoA) (EC 1.1.1.35), encoded by WP_067634275.1 or WP_083946739.1.
- Acetyl-CoA + Octanoyl-CoA (n-C8:0CoA) <-> 3-Oxodecanoyl-CoA + CoA in the cytosol. Acetyl-CoA C-acyltransferase (octanoyl-CoA) (r) (EC 2.3.1.9), encoded by WP_067632693.1 or WP_067635334.1 or WP_067640864.1.
- 3-Oxodecanoyl-CoA + H+ + NADH <-> (S)-3-Hydroxydecanoyl-CoA + NAD+ in the cytosol. 3-hydroxyacyl-CoA dehydrogenase (3-oxodecanoyl-CoA) (EC 1.1.1.35), encoded by WP_067639667.1 or WP_083946739.1.
- (S)-3-Hydroxydecanoyl-CoA <-> Trans-Dec-2-enoyl-CoA + H2O in the cytosol. 3-hydroxyacyl-CoA dehydratase (3-hydroxydecanoyl-CoA) (EC 4.2.1.74), encoded by WP_067629895.1 or WP_067630094.1 or WP_067631551.1 or WP_067632345.1 or WP_067633318.1 or WP_067635502.1 or WP_083946739.1.
- Decanoyl-CoA (n-C10:0CoA) + FAD <-> Trans-Dec-2-enoyl-CoA + FADH2 in the cytosol. Acyl-CoA dehydrogenase (decanoyl-CoA) (EC 1.3.99.3), encoded by WP_067628725.1 or WP_067633943.1 or WP_067634687.1 or WP_067635175.1 or WP_067636723.1 or WP_067636843.1.
- (S)-3-Hydroxydecanoyl-CoA + NAD+ -> 3-Oxodecanoyl-CoA + H+ + NADH in the cytosol. 3-hydroxyacyl-CoA dehydrogenase (3-oxodecanoyl-CoA) (EC 1.1.1.35), encoded by WP_067634275.1 or WP_083946739.1.
- Acetyl-CoA + Dodecanoyl-CoA (n-C12:0CoA) <-> 3-Oxotetradecanoyl-CoA + CoA in the cytosol. Acetyl-CoA C-acyltransferase (dodecanoyl-CoA) (r) (EC 2.3.1.9), encoded by WP_067632693.1 or WP_067635334.1 or WP_067640864.1.
- 3-Oxotetradecanoyl-CoA + H+ + NADH <-> (S)-3-Hydroxytetradecanoyl-CoA + NAD+ in the cytosol. 3-hydroxyacyl-CoA dehydrogenase (3-oxotetradecanoyl-CoA) (EC 1.1.1.35), encoded by WP_067639667.1 or WP_083946739.1.
- (S)-3-Hydroxytetradecanoyl-CoA + NAD+ -> 3-Oxotetradecanoyl-CoA + H+ + NADH in the cytosol. 3-hydroxyacyl-CoA dehydrogenase (3-oxotetradecanoyl-CoA) (EC 1.1.1.35), encoded by WP_067634275.1 or WP_083946739.1.
- Acetyl-CoA + Tetradecanoyl-CoA (n-C14:0CoA) <-> 3-Oxohexadecanoyl-CoA + CoA in the cytosol. Acetyl-CoA C-acyltransferase (tetradecanoyl-CoA) (r) (EC 2.3.1.9), encoded by WP_067632693.1 or WP_067635334.1 or WP_067640864.1.
- 3-Oxohexadecanoyl-CoA + H+ + NADH <-> (S)-3-Hydroxyhexadecanoyl-CoA + NAD+ in the cytosol. 3-hydroxyacyl-CoA dehydrogenase (3-oxohexadecanoyl-CoA) (EC 1.1.1.35), encoded by WP_067639667.1 or WP_083946739.1.
- (S)-3-Hydroxyhexadecanoyl-CoA + NAD+ -> 3-Oxohexadecanoyl-CoA + H+ + NADH in the cytosol. 3-hydroxyacyl-CoA dehydrogenase (3-oxohexadecanoyl-CoA) (EC 1.1.1.35), encoded by WP_067634275.1 or WP_083946739.1.
- 3-Oxooctadecanoyl-CoA + CoA <-> Acetyl-CoA + Palmitoyl-CoA (n-C16:0CoA) in the cytosol. Acetyl-CoA acyltransferase (hexadecanoyl-CoA), (r), encoded by WP_067632693.1 or WP_067635334.1 or WP_067640864.1.
- Acetyl-CoA + ATP + Bicarbonate -> ADP + H+ + Malonyl-CoA + Phosphate in the cytosol. Acetyl-CoA carboxylase (EC 6.4.1.2), encoded by WP_067629886.1 and WP_067634824.1.
- Acyl carrier protein + Malonyl-CoA <-> CoA + Malonyl-[acyl-carrier protein] in the cytosol. Malonyl-CoA-ACP transacylase (EC 2.3.1.86), encoded by WP_067636236.1 or WP_083946937.1.
- Acetyl-ACP + H+ + Malonyl-[acyl-carrier protein] -> Acyl carrier protein + Acetoacetyl-ACP + CO2 in the cytosol. Beta-ketoacyl-ACP synthase (EC 2.3.1.86), encoded by WP_067633591.1 or WP_067634691.1 or WP_067636229.1 or WP_067638281.1 or WP_083946920.1 or (WP_067633591.1 and WP_067634691.1).
- Acyl carrier protein + Acetyl-CoA <-> Acetyl-ACP + CoA in the cytosol. Acetyl-CoA ACP transacylase (EC 2.3.1.86), encoded by WP_067633591.1 or WP_067634691.1 or WP_067638281.1.
- Acetyl-CoA + H+ + Malonyl-[acyl-carrier protein] -> Acetoacetyl-ACP + CO2 + CoA in the cytosol. Beta-ketoacyl-ACP synthase (2) (EC 2.3.1.180), encoded by WP_067634691.1 or WP_067638281.1 or (WP_067633591.1 and WP_067634691.1).
- Dodecanoyl-ACP (n-C12:0ACP) + 2 H+ + Malonyl-[acyl-carrier protein] + NADPH -> (R)-3-Hydroxytetradecanoyl-[acyl-carrier protein] + Acyl carrier protein + CO2 + NADP+ in the cytosol. 3-hydroxy-myristoyl-ACP synthesis, encoded by (WP_067636229.1 and WP_067637359.1) or (WP_067633591.1 and WP_067634691.1 and WP_067635167.1) or (WP_067633591.1 and WP_067634691.1 and WP_067639031.1) or (WP_067633591.1 and WP_067634691.1 and WP_083946709.1).
- H+ + Malonyl-[acyl-carrier protein] -> Acetyl-ACP + CO2 in the cytosol. Malonyl-ACP decarboxylase (EC 4.1.1.87), encoded by WP_067634691.1 or WP_067638281.1.
- 3-Oxododecanoyl-CoA + CoA -> Acetyl-CoA + Decanoyl-CoA (n-C10:0CoA) in the cytosol. Acetyl-CoA C-acyltransferase (decanoyl-CoA) (r) (EC 2.3.1.9), encoded by WP_067632693.1 or WP_067635334.1 or WP_067640864.1.
- 3-Oxododecanoyl-CoA + H+ + NADH <-> (S)-3-Hydroxydodecanoyl-CoA + NAD+ in the cytosol. 3-hydroxyacyl-CoA dehydrogenase (3-oxododecanoyl-CoA) (EC 1.1.1.35), encoded by WP_067639667.1 or WP_083946739.1.
- (S)-3-Hydroxydodecanoyl-CoA + NAD+ -> 3-Oxododecanoyl-CoA + H+ + NADH in the cytosol. 3-hydroxyacyl-CoA dehydrogenase (3-oxododecanoyl-CoA) (EC 1.1.1.35), encoded by WP_067634275.1 or WP_083946739.1.
- 3-Oxooctadecanoyl-CoA + H+ + NADH <-> (S)-3-Hydroxyoctadecanoyl-CoA + NAD+ in the cytosol. 3-hydroxyacyl-CoA dehydrogenase (3-oxooctadecanoyl-CoA), peroxisomal (EC 1.1.1.35), encoded by WP_067639667.1 or WP_083946739.1.
- (S)-3-Hydroxyoctadecanoyl-CoA + NAD+ -> 3-Oxooctadecanoyl-CoA + H+ + NADH in the cytosol. 3-hydroxyacyl-CoA dehydrogenase (3-oxooctadecanoyl-CoA) (EC 1.1.1.35), encoded by WP_083946739.1.